Organism: Mus musculus (translated from human by orthology)

Regulation collected from pathway and interaction resources:
- Binding partners, no direction known: [this gene product] [HINT, HPRD; PMID 27563008, 8262940, 8411163]; Lta [HPRD, Lit-BM-17, SPIKE; PMID 15129282]; Sdcbp [HuRI, IntAct; PMID 25416956, 32296183]; Sdcbp2 [HuRI, IntAct; PMID 25416956, 31515488, 32296183]

Target: Lgals2
Identifier: Q9CQW5
Protein name: Galectin-2